Organism: Tarenaya hassleriana
Source: MapMan bin assignment (PLAZA 5.0)

Genes assigned to this bin (1):
- THA.LOC104813997

MapMan bin: Coenzyme metabolism > tetrahydrofolate metabolism > gamma-glutamyl hydrolase (GGH)
Identifier: 7.5.8
Parent bin: Coenzyme metabolism > tetrahydrofolate metabolism
